Pathway: Glycine, serine and threonine metabolism - Escherichia marmotae
KEGG pathway ema00260
Organism: Escherichia marmotae (Prokaryotes > Bacteria > Enterobacteria > Escherichia)
The steps and any description are KEGG's general ones. This genome's genes are matched to them by orthology.
Class: Metabolism > Amino acid metabolism

Serine is derived from 3-phospho-D-glycerate, an intermediate of glycolysis, and glycine is derived from serine. Threonine is an essential amino acid, which animals cannot synthesize. In bacteria and plants, threonine is derived from aspartate.

Threonine biosynthesis, aspartate => homoserine => threonine (module M00018, complete in this genome):
Step 1: L-Aspartate => 4-Phospho-L-aspartate. ATP + L-Aspartate <=> ADP + 4-Phospho-L-aspartate (R00480, EC 2.7.2.4). Catalysed by aspartate kinase: C1192_18445; bifunctional aspartokinase / homoserine dehydrogenase 1: C1192_12945; bifunctional aspartokinase / homoserine dehydrogenase 2: metL (C1192_17940).
Step 2: 4-Phospho-L-aspartate => L-Aspartate 4-semialdehyde. L-Aspartate 4-semialdehyde + Orthophosphate + NADP+ <=> 4-Phospho-L-aspartate + NADPH + H+ (R02291, EC 1.2.1.11). Catalysed by aspartate-semialdehyde dehydrogenase: asd (C1192_15090).
Step 3: L-Aspartate 4-semialdehyde <=> L-Homoserine. L-Homoserine + NAD+ <=> L-Aspartate 4-semialdehyde + NADH + H+ (R01773, EC 1.1.1.3). Catalysed by bifunctional aspartokinase / homoserine dehydrogenase 1: C1192_12945; bifunctional aspartokinase / homoserine dehydrogenase 2: metL. Alternatively: L-Homoserine + NADP+ <=> L-Aspartate 4-semialdehyde + NADPH + H+ (R01775, EC 1.1.1.3). Catalysed by bifunctional aspartokinase / homoserine dehydrogenase 1: C1192_12945; bifunctional aspartokinase / homoserine dehydrogenase 2: metL.
Step 4: L-Homoserine => O-Phospho-L-homoserine. ATP + L-Homoserine <=> ADP + O-Phospho-L-homoserine (R01771, EC 2.7.1.39). Catalysed by homoserine kinase: C1192_12940.
Step 5: O-Phospho-L-homoserine => L-Threonine. O-Phospho-L-homoserine + H2O <=> L-Threonine + Orthophosphate (R01466, EC 4.2.3.1). Catalysed by threonine synthase: C1192_12935.

Serine biosynthesis, glycerate-3P => serine (module M00020, complete in this genome):
Step 1: 3-Phospho-D-glycerate <=> 3-Phosphonooxypyruvate. 3-Phospho-D-glycerate + NAD+ <=> 3-Phosphonooxypyruvate + NADH + H+ (R01513, EC 1.1.1.95). Catalysed by D-3-phosphoglycerate dehydrogenase / 2-oxoglutarate reductase: C1192_21050.
Step 2: 3-Phosphonooxypyruvate <=> O-Phospho-L-serine. O-Phospho-L-serine + 2-Oxoglutarate <=> 3-Phosphonooxypyruvate + L-Glutamate (R04173, EC 2.6.1.52). Catalysed by phosphoserine aminotransferase: C1192_07680.
Step 3: O-Phospho-L-serine => L-Serine. O-Phospho-L-serine + H2O <=> L-Serine + Orthophosphate (R00582, EC 3.1.3.3). Catalysed by phosphoserine phosphatase: serB (C1192_13035).

Glycine cleavage system (module M00621, complete in this genome):
Step 1: Glycine + Lipoylprotein <=> [Protein]-S8-aminomethyldihydrolipoyllysine + CO2 (R03425, EC 1.4.4.2). Catalysed by glycine cleavage system P protein (glycine dehydrogenase): C1192_21105.
Step 2: [Protein]-S8-aminomethyldihydrolipoyllysine + Tetrahydrofolate <=> Dihydrolipoylprotein + 5,10-Methylenetetrahydrofolate + Ammonia (R04125, EC 2.1.2.10). Catalysed by glycine cleavage system T protein (aminomethyltransferase): gcvT (C1192_21095).
Step 3: Dihydrolipoylprotein => Lipoylprotein. Dihydrolipoylprotein + NAD+ <=> Lipoylprotein + NADH + H+ (R03815, EC 1.8.1.4). Catalysed by dihydrolipoyl dehydrogenase: lpdA (C1192_12395).
Step 4: From the substrate of step 2: Glycine + Tetrahydrofolate => Ammonia + 5,10-Methylenetetrahydrofolate. Glycine + Tetrahydrofolate + NAD+ <=> 5,10-Methylenetetrahydrofolate + Ammonia + CO2 + NADH + H+ (R01221, EC 1.4.1.27). Catalysed by glycine cleavage system P protein (glycine dehydrogenase): C1192_21105; dihydrolipoyl dehydrogenase: lpdA; glycine cleavage system T protein (aminomethyltransferase): gcvT; glycine cleavage system H protein: gcvH (C1192_21100).

Further reactions:
- Glycine <=> L-Serine. 5,10-Methylenetetrahydrofolate + Glycine + H2O <=> Tetrahydrofolate + L-Serine (R00945, EC 2.1.2.1). Catalysed by glycine hydroxymethyltransferase: C1192_22775.
- L-Serine => Pyruvate. L-Serine <=> Pyruvate + Ammonia (R00220, EC 4.3.1.17, 4.3.1.19). Catalysed by L-serine dehydratase: C1192_19930, C1192_21685, C1192_03255; threonine dehydratase: ilvA (C1192_16705), C1192_19955.
- L-Threonine <=> Glycine. L-Threonine <=> Glycine + Acetaldehyde (R00751, EC 4.1.2.48). Catalysed by threonine aldolase: C1192_07940.
- Glycine <=> L-2-Amino-3-oxobutanoic acid. Acetyl-CoA + Glycine <=> CoA + L-2-Amino-3-oxobutanoic acid (R00371, EC 2.3.1.29). Catalysed by glycine C-acetyltransferase: kbl (C1192_17540).
- Glycine <=> L-Allothreonine. L-Allothreonine <=> Glycine + Acetaldehyde (R06171, EC 4.1.2.48). Catalysed by threonine aldolase: C1192_07940.
- L-Allothreonine => L-2-Amino-3-oxobutanoic acid. L-Allothreonine + NADP+ <=> L-2-Amino-3-oxobutanoic acid + NADPH + H+ (R10851, EC 1.1.1.381). Catalysed by 3-hydroxy acid dehydrogenase / malonic semialdehyde reductase: C1192_04980.
- L-Threonine => 2-Oxobutanoate. L-Threonine <=> 2-Oxobutanoate + Ammonia (R00996, EC 4.3.1.19). Catalysed by threonine dehydratase: ilvA, C1192_19955.
- L-Threonine => L-2-Amino-3-oxobutanoic acid. L-Threonine + NAD+ <=> L-2-Amino-3-oxobutanoic acid + NADH + H+ (R01465, EC 1.1.1.103). Catalysed by threonine 3-dehydrogenase: C1192_17545.
- L-Serine <=> D-Serine (R00589, EC 5.1.1.10). Catalysed by amino-acid racemase: C1192_21365.
- L-Serine => Phosphatidylserine. CDP-diacylglycerol + L-Serine <=> CMP + Phosphatidylserine (R01800, EC 2.7.8.8). Catalysed by CDP-diacylglycerol---serine O-phosphatidyltransferase: C1192_22590.
- L-Serine => L-Tryptophan. L-Serine + Indoleglycerol phosphate <=> L-Tryptophan + D-Glyceraldehyde 3-phosphate + H2O (R02722, EC 4.2.1.20). Catalysed by tryptophan synthase alpha chain: C1192_05800; tryptophan synthase beta chain: trpB (C1192_05795).
- D-Glycerate <=> Hydroxypyruvate. D-Glycerate + NAD+ <=> Hydroxypyruvate + NADH + H+ (R01388, EC 1.1.1.81). Catalysed by glyoxylate/hydroxypyruvate/2-ketogluconate reductase: C1192_15795; glyoxylate/hydroxypyruvate reductase: C1192_07125.
- D-Glycerate <=> Hydroxypyruvate. D-Glycerate + NADP+ <=> Hydroxypyruvate + NADPH + H+ (R01392, EC 1.1.1.79, 1.1.1.81). Catalysed by glyoxylate/hydroxypyruvate/2-ketogluconate reductase: C1192_15795; glyoxylate/hydroxypyruvate reductase: C1192_07125.
- D-Glycerate => 2-Phospho-D-glycerate. D-Glycerate + ATP <=> 2-Phospho-D-glycerate + ADP (R08572, EC 2.7.1.165). Catalysed by glycerate 2-kinase: C1192_19975, C1192_10000.
- 2-Phospho-D-glycerate <=> 3-Phospho-D-glycerate (R01518, EC 5.4.2.11, 5.4.2.12). Catalysed by 2,3-bisphosphoglycerate-dependent phosphoglycerate mutase: C1192_08560; 2,3-bisphosphoglycerate-independent phosphoglycerate mutase: C1192_17565; 2,3-bisphosphoglycerate-dependent phosphoglycerate mutase: C1192_12995.

Modules complete in this genome:
- Serine biosynthesis, glycerate-3P => serine (M00020)
- Threonine biosynthesis, aspartate => homoserine => threonine (M00018)
- Glycine cleavage system (M00621)
